UDP-N-acetyl-D-glucosamine biosynthesis II

Organism: Saccharum spontaneum
Source: WildsugarcaneCyc enzyme list, placed on PMN pathways by enzyme name (computationally predicted pathway/genome database)

Reactions in order:
1. D-glucopyranose + ATP => D-glucopyranose 6-phosphate + ADP + H+ (EC 2.7.1.1, 2.7.1.2; GLUCOKIN-RXN)
   enzyme: hexokinase, encoded by SSPON.03G0006720-1A, SSPON.03G0007470-1A, SSPON.03G0018530-1A, SSPON.03G0018530-1T, SSPON.03G0022770-1A, SSPON.05G0006860-1A, SSPON.03G0026940-1B, SSPON.03G0006720-1P, SSPON.05G0006860-2B, SSPON.03G0032830-1B, SSPON.07G0011410-1A, SSPON.07G0011410-1T, SSPON.05G0006860-3C, SSPON.03G0022770-2B, SSPON.07G0003920-2B, SSPON.07G0011410-2B, SSPON.03G0039300-1C, SSPON.03G0018530-2D, SSPON.05G0006860-4D, SSPON.03G0006720-3P, SSPON.07G0011410-3D, SSPON.06G0008130-1A, SSPON.06G0011290-1A, SSPON.03G0022770-3C, SSPON.03G0026940-3D, SSPON.06G0008130-2B, SSPON.03G0006720-2D, SSPON.03G0006720-2P, SSPON.03G0007470-2D, SSPON.03G0022770-4D, SSPON.02G0051660-1C
2. α-D-glucose 6-phosphate <=> β-D-fructofuranose 6-phosphate (EC 5.3.1.9; PGLUCISOM-RXN)
   enzyme: glucose-6-phosphate isomerase, encoded by SSPON.01G0028910-1A, SSPON.01G0029210-1A, SSPON.01G0029210-1P, SSPON.01G0029210-2P, SSPON.02G0012610-1A, SSPON.01G0028910-2B, SSPON.02G0012610-1P, SSPON.02G0012610-2B, SSPON.04G0003740-1P, SSPON.02G0012610-3D
3. L-glutamine + β-D-fructofuranose 6-phosphate <=> L-glutamate + D-glucosamine 6-phosphate (EC 2.6.1.16; L-GLN-FRUCT-6-P-AMINOTRANS-RXN)
   no enzyme is linked to this step in the database
4. D-glucosamine 6-phosphate + acetyl-CoA => N-acetyl-D-glucosamine 6-phosphate + H+ + coenzyme A (EC 2.3.1.4; GLUCOSAMINEPNACETYLTRANS-RXN)
   enzyme: glucosamine-6-phosphate acetyltransferase, encoded by SSPON.02G0037120-1B, SSPON.02G0037120-2C, SSPON.04G0004810-1A, SSPON.04G0004810-2C
5. N-acetyl-D-glucosamine 6-phosphate => N-acetyl-α-D-glucosamine 1-phosphate (EC 5.4.2.3; PHOSACETYLGLUCOSAMINEMUT-RXN)
   enzyme: phosphoacetylglucosamine mutase, encoded by SSPON.03G0024100-1A, SSPON.03G0037170-1B, SSPON.03G0037170-2C, SSPON.03G0024100-2D
6. UTP + N-acetyl-α-D-glucosamine 1-phosphate + H+ => UDP-N-acetyl-α-D-glucosamine + diphosphate (EC 2.7.7.23; NAG1P-URIDYLTRANS-RXN)
   enzyme: N-acetylglucosamine-1-phosphate uridyltransferase, encoded by SSPON.05G0002590-1A, SSPON.05G0002590-2C, SSPON.05G0002590-3D, SSPON.06G0013790-1A, SSPON.06G0023010-1B, SSPON.06G0023010-2D

Genes (55): SSPON.03G0006720-1A, SSPON.03G0007470-1A, SSPON.03G0018530-1A, SSPON.03G0018530-1T, SSPON.03G0022770-1A, SSPON.05G0006860-1A, SSPON.03G0026940-1B, SSPON.03G0006720-1P, SSPON.05G0006860-2B, SSPON.03G0032830-1B, SSPON.07G0011410-1A, SSPON.07G0011410-1T, SSPON.05G0006860-3C, SSPON.03G0022770-2B, SSPON.07G0003920-2B, SSPON.07G0011410-2B, SSPON.03G0039300-1C, SSPON.03G0018530-2D, SSPON.05G0006860-4D, SSPON.03G0006720-3P, SSPON.07G0011410-3D, SSPON.06G0008130-1A, SSPON.06G0011290-1A, SSPON.03G0022770-3C, SSPON.03G0026940-3D, SSPON.06G0008130-2B, SSPON.03G0006720-2D, SSPON.03G0006720-2P, SSPON.03G0007470-2D, SSPON.03G0022770-4D, SSPON.02G0051660-1C, SSPON.01G0028910-1A, SSPON.01G0029210-1A, SSPON.01G0029210-1P, SSPON.01G0029210-2P, SSPON.02G0012610-1A, SSPON.01G0028910-2B, SSPON.02G0012610-1P, SSPON.02G0012610-2B, SSPON.04G0003740-1P, SSPON.02G0012610-3D, SSPON.02G0037120-1B, SSPON.02G0037120-2C, SSPON.04G0004810-1A, SSPON.04G0004810-2C, SSPON.03G0024100-1A, SSPON.03G0037170-1B, SSPON.03G0037170-2C, SSPON.03G0024100-2D, SSPON.05G0002590-1A, SSPON.05G0002590-2C, SSPON.05G0002590-3D, SSPON.06G0013790-1A, SSPON.06G0023010-1B, SSPON.06G0023010-2D

Identifier: UDPNACETYLGALSYN-PWY
Synonyms: UDP-N-acetylgalactosamine biosynthesis; hexosamine biosynthetic pathway
Pathway class: UDP-N-acetyl-D-glucosamine Biosynthesis
Evidence in the reference record: computational

Summary (from the reference record of this pathway):
General Information: UDP-N-acetyl-α-D-glucosamine (UDP-GlcNAc) plays an important role in protein and lipid glycosylation in eukaryotes. The glycans on cell surface glycoproteins are instrumental for cell-cell or cell-matrix interactions, although their exact function is poorly understood [PMID 8278542]. Asn (N)-linked glycans (N-glycans) are components of most membrane-associated and secreted proteins in eukaryotic cells. N-glycans are assembled by the initial step of the transfer of a synthesized dolichol-linked oligosaccharide precursor en bloc to a nascent polypeptide chain in the endoplasmic reticulum (see dolichyl-diphosphooligosaccharide biosynthesis) [PMID 17138701]. UDP-GlcNAc also involves the generation of glycosylphosphatidylinositol linkers for anchoring a variety of cell surface molecules to the plasma membrane. Glycosylphosphatidylinositol assembly initiates with the transfer of GlcNAc from UDP-GlcNAc to an L-1-phosphatidyl-inositol (see reaction an L-1-phosphatidyl-inositol + UDP-N-acetyl-α-D-glucosamine = a 6-(N-acetyl-α-D-glucosaminyl)-1-phosphatidyl-1D-myo-inositol + UDP + H+) [PMID 15772281], which is catalyzed by O-linked N-acetylglucosamine transferases (OGTs). OGT activity is required during gametogenesis and embryogenesis [PMID 12136030]. Generation of UDP-GlcNAc is possible by both de novo synthesis (this pathway) and salvage pathways, and the respective enzymes have been identified. In Arabidopsis, enzymes have been predicted to catalyze all the steps of this pathway, but their catalytic activities remain to be ascertained.
